EMBL GEMs Roseivivax isoporae LMG 25204: Nitrogen metabolism
Organism: Roseivivax isoporae LMG 25204
10 reactions and 10 genes.
The model file names no subsystems; reactions are grouped by the subsystem or pathway that their identifiers have in BiGG, VMH, KEGG or MetaCyc, so a group may be only a fragment of its pathway.

1. Allantoinase (ALLTN), EC 3.5.2.5
   Allantoin + H2O -> Allantoate + H+  (cytosol)
   Genes: WP_043766783.1 or WP_043769023.1 or WP_043773151.1

2. Cyanate aminohydrolase (CYNTAH), EC 4.2.1.104
   Cyanate + 3 H+ + Bicarbonate -> 2 CO2 + Ammonium  (cytosol)
   Genes: WP_051491762.1

3. L-glutamate ferredoxin oxidoreductase (GLMS_syn), EC 1.4.7.1
   2-Oxoglutarate + L-Glutamine + 2 H+ + 2 Reduced ferredoxin -> 2 L-Glutamate + 2 Oxidized ferredoxin  (cytosol)
   Genes: WP_043766178.1

4. GLYCL 2 (GLYCL_2), EC 2.1.2.10
   CO2 + 5,10-Methylenetetrahydrofolate + Nicotinamide adenine dinucleotide - reduced + Ammonium -> Glycine + Nicotinamide adenine dinucleotide + 5,6,7,8-Tetrahydrofolate  (cytosol)
   Genes: WP_084615269.1

5. Carboxylic acid dissociation (H2CO3D)
   CO2 + H2O <-> Carbonic acid  (cytosol)
   Genes: WP_043773394.1

6. Nitrate reductase (Menaquinol-8) (periplasm) (NO3R2bpp), EC 1.7.99.4
   Menaquinol 8 [cytosol] + Nitrate [periplasm] -> Menaquinone 8 [cytosol] + H2O [periplasm] + Nitrite [periplasm]

7. Nitric oxide dioxygenase (NODOx), EC 1.14.12.17
   Nicotinamide adenine dinucleotide - reduced + 2 Nitric oxide + 2 O2 -> H+ + Nicotinamide adenine dinucleotide + 2 Nitrate  (cytosol)
   Genes: WP_043768977.1

8. Ferredoxin-nitrate reductase (NAR_syn), EC 1.7.7.2
   2 H+ + Nitrate + 2 Reduced ferredoxin -> H2O + Nitrite + 2 Oxidized ferredoxin  (cytosol)
   Genes: WP_043774267.1

9. Nitric oxide dioxygenase (NODOy), EC 1.14.12.17
   Nicotinamide adenine dinucleotide phosphate - reduced + 2 Nitric oxide + 2 O2 -> H+ + Nicotinamide adenine dinucleotide phosphate + 2 Nitrate  (cytosol)
   Genes: WP_043768977.1

10. Ureidoglycolate hydrolase (UGLYCH), EC 3.5.3.19
   2 H+ + H2O + (-)-Ureidoglycolate -> CO2 + Glyoxylate + 2 Ammonium  (cytosol)
   Genes: WP_043769021.1

Genes: WP_043766783.1, WP_043769023.1, WP_043773151.1, WP_051491762.1, WP_043766178.1, WP_084615269.1, WP_043773394.1, WP_043774267.1, WP_043768977.1, WP_043769021.1